A KEGG organism pathway
Organism: Pseudomonas savastanoi pv. phaseolicola 1448A (Prokaryotes > Bacteria > other Gammaproteobacteria > Pseudomonas)
Genes are placed on KEGG's reference pathway by orthology. The organism may not use every step.

## Genes
* secY (PSPPH_4572): preprotein translocase, SecY subunit [K03076]
* secE (PSPPH_4605): preprotein translocase, SecE subunit [K03073]
* secG (PSPPH_4194): preprotein translocase, SecG subunit [K03075]
* secD (PSPPH_1302): protein-export membrane protein SecD [K03072]
* secF (PSPPH_1303): protein-export membrane protein SecF [K03074]
* yajC (PSPPH_1301): preprotein translocase, YajC subunit [K03210]
* PSPPH_5220: inner membrane protein, 60 kDa [K03217]
* secA (PSPPH_4100): preprotein translocase, SecA subunit [K03070; EC 7.4.2.8]
* secB (PSPPH_4913): protein-export protein SecB [K03071]
* ffh (PSPPH_1353): signal recognition particle protein [K03106; EC 3.6.5.4]
* ftsY (PSPPH_4781): signal recognition particle-docking protein FtsY [K03110]
* tatA (PSPPH_0367): sec-independent protein translocase TatA [K03116]
* tatB (PSPPH_0366): sec-independent protein translocase TatB [K03117]
* tatC (PSPPH_0365): Sec-independent protein translocase TatC [K03118]
* lepB (PSPPH_3950): signal peptidase I [K03100; EC 3.4.21.89]
* lspA (PSPPH_0722): signal peptidase II [K03101; EC 3.4.23.36]

The pathway described above: Protein export - Pseudomonas savastanoi pv. phaseolicola 1448A
KEGG pathway psp03060
Class: Genetic Information Processing > Folding, sorting and degradation
